Glutamate metabolism in Kocuria salsicia G1
Subsystem of EMBL GEMs Kocuria salsicia G1, a genome-scale metabolic model of Kocuria salsicia G1. It holds 5 reactions and 6 genes.
The model file names no subsystems; reactions are grouped by the subsystem or pathway that their identifiers have in BiGG, VMH, KEGG or MetaCyc, so a group may be only a fragment of its pathway.

- ATP + L-Glutamate + Ammonium -> ADP + L-Glutamine + H+ + Phosphate in the cytosol. Glutamine synthetase (EC 6.3.1.2), encoded by WP_055085715.1.
- L-Glutamine + H2O -> L-Glutamate + Ammonium in the cytosol. Glutaminase (EC 6.3.5.5), encoded by WP_055082894.1.
- L-Glutamate + H2O + NAD+ -> 2-Oxoglutarate + H+ + NADH + Ammonium in the cytosol. Glutamate dehydrogenase  NAD (EC 1.4.1.4), encoded by WP_083482411.1.
- L-Glutamate + H2O + NADP+ <-> 2-Oxoglutarate + H+ + NADPH + Ammonium in the cytosol. Glutamate dehydrogenase (NADP) (EC 1.4.1.4), encoded by WP_055084412.1.
- 2-Oxoglutarate + L-Glutamine + H+ + NADPH -> 2 L-Glutamate + NADP+ in the cytosol. Glutamate synthase (NADPH) (EC 1.4.1.13), encoded by WP_055084758.1 and WP_055084786.1.

Genes: WP_055085715.1, WP_083482411.1, WP_055084412.1, WP_055082894.1, WP_055084758.1, WP_055084786.1